Organism: Sphingobacterium lactis. Proteins placed by automatic annotation (unreviewed entries).

Other members. Genes: SAMN05421877_103154 (A0A1H5VL30)

Pathway: UDP-alpha-D-xylose biosynthesis (nucleotide-sugar biosynthesis) in Sphingobacterium lactis.
